EMBL GEMs Tropicimonas isoalkanivorans DSM 19548: Oxidative Phosphorylation
Organism: Tropicimonas isoalkanivorans DSM 19548
20 reactions and 25 genes.
The model file names no subsystems; reactions are grouped by the subsystem or pathway that their identifiers have in BiGG, VMH, KEGG or MetaCyc, so a group may be only a fragment of its pathway.

reaction | equation | compartment | EC | gene rule | PMID
Calcium transport via ABC system | ATP [cytosol] + H2O [cytosol] + Calcium [extracellular space] → ADP [cytosol] + Calcium [cytosol] + H+ [cytosol] + Phosphate [cytosol] | several | 3.6.3.8 | WP_093362547.1 | -
Cytochrome oxidase bd (ubiquinol-8: 2 protons) (periplasm) | 2 H+ [cytosol] + 0.5 O2 [cytosol] + Ubiquinol-8 [cytosol] → H2O [cytosol] + Ubiquinone-8 [cytosol] + 2 H+ [periplasm] | several | - | WP_093359324.1 and WP_093359420.1 | -
Glycerol-3-phosphate dehydrogenase (ubiquinone-8) | Glycerol 3-phosphate + Ubiquinone-8 → Dihydroxyacetone phosphate + Ubiquinol-8 | cytosol | - | WP_093360553.1 | -
Glucose dehydrogenase (ubiquinone-8 as acceptor) (periplasm) | Ubiquinone-8 [cytosol] + D-Glucose [periplasm] + H2O [periplasm] → Ubiquinol-8 [cytosol] + D-Gluconate [periplasm] + H+ [periplasm] | several | - | WP_093358311.1 | -
L-Lactate dehydrogenase (ubiquinone) | L-Lactate + Ubiquinone-8 → Pyruvate + Ubiquinol-8 | cytosol | 1.1.2.3 | WP_093360536.1 or WP_093362023.1 | -
NADH dehydrogenase (ubiquinone-8 ) | H+ + NADH + Ubiquinone-8 → NAD+ + Ubiquinol-8 | cytosol | - | WP_093360896.1 | -
NADPH Quinone Reductase (Ubiquinone-8) | H+ + NADPH + Ubiquinone-8 → NADP+ + Ubiquinol-8 | cytosol | - | WP_093360682.1 | -
NAD transhydrogenase | NAD+ + NADPH → NADH + NADP+ | cytosol | 1.6.1.3 | WP_093359983.1 or (WP_093359820.1 and WP_093359981.1) | -
Nitrite Reductase (NADH) | 5 H+ + 3 NADH + Nitrite → 2 H2O + 3 NAD+ + Ammonium | cytosol | 1.7.1.4 | WP_093358675.1 and WP_093358677.1 | -
QRr | H+ + NADPH + Ubiquinone → NADP+ + Ubiquinol | cytosol | - | WP_093362349.1 | -
NAD(P) transhydrogenase | NADH [cytosol] + NADP+ [cytosol] + 2 H+ [extracellular space] → 2 H+ [cytosol] + NAD+ [cytosol] + NADPH [cytosol] | several | 1.6.1.1 | WP_093359820.1 and WP_093359981.1 | -
NAD(P) transhydrogenase (periplasm) | NADH [cytosol] + NADP+ [cytosol] + 2 H+ [periplasm] → 2 H+ [cytosol] + NAD+ [cytosol] + NADPH [cytosol] | several | 1.6.1.1 | WP_093359820.1 and WP_093359981.1 | -
Trimethylamine N-oxide reductase (demethylmenaquinol 8) | 2-Demethylmenaquinol 8 [cytosol] + H+ [extracellular space] + Trimethylamine N-oxide [extracellular space] → 2-Demethylmenaquinone 8 [cytosol] + H2O [extracellular space] + Trimethylamine [extracellular space] | several | - | WP_093361027.1 and WP_093361029.1 | -
Trimethylamine N-oxide reductase (demethylmenaquinol 8) (periplasm) | 2-Demethylmenaquinol 8 [cytosol] + H+ [periplasm] + Trimethylamine N-oxide [periplasm] → 2-Demethylmenaquinone 8 [cytosol] + H2O [periplasm] + Trimethylamine [periplasm] | several | - | WP_093361027.1 and WP_093361029.1 | -
Thioredoxin reductase (NADPH) | H+ + NADPH + Oxidized thioredoxin → NADP+ + Reduced thioredoxin | cytosol | 1.8.1.9 | WP_093360286.1 or WP_093361853.1 or WP_093362375.1 or (WP_089234604.1 and WP_093360286.1) or (WP_093360286.1 and WP_093362375.1) | -
CYO1a | 2 H+ [cytosol] + 2 Ferricytochrome c [cytosol] + Ubiquinol [cytosol] → 2 H+ [extracellular space] + 2 Ferrocytochrome c C42H53FeN8O6S2 [cytosol] + Ubiquinone [cytosol] | several | - | - | -
CYO1b | 0.5 O2 + 2 Ferrocytochrome c C42H53FeN8O6S2 → H2O + 2 Ferricytochrome c | cytosol | - | WP_093360510.1 and WP_093360512.1 and WP_093360513.1 and WP_093362062.1 | -
L-Lactate dehydrogenase (menaquinone) | L-Lactate + Menaquinone 8 → Menaquinol 8 + Pyruvate | cytosol | 1.1.2.3 | WP_093360536.1 or WP_093362023.1 | -
Trimethylamine N-oxide reductase (menaquinol 8) | Menaquinol 8 [cytosol] + H+ [extracellular space] + Trimethylamine N-oxide [extracellular space] → Menaquinone 8 [cytosol] + H2O [extracellular space] + Trimethylamine [extracellular space] | several | - | WP_093361027.1 and WP_093361029.1 | -
Trimethylamine N-oxide reductase (menaquinol 8) (periplasm) | Menaquinol 8 [cytosol] + H+ [periplasm] + Trimethylamine N-oxide [periplasm] → Menaquinone 8 [cytosol] + H2O [periplasm] + Trimethylamine [periplasm] | several | - | WP_093361027.1 and WP_093361029.1 | -